One subsystem of KBase model GCF_000020065.1, a genome-scale metabolic model of Metamycoplasma arthritidis 158L3-1: 7 reactions.
The model file names no subsystems; reactions are grouped by the subsystem or pathway that their identifiers have in BiGG, VMH, KEGG or MetaCyc, so a group may be only a fragment of its pathway.

- NADH + NH3 + H+ + 4MOP => H2O + NAD + L-Leucine in the cytosol. L-leucine:NAD+ oxidoreductase(deaminating) (EC 1.4.1.9), no gene assigned.
- NADH + NH3 + H+ + 3-Methyl-2-oxobutanoate => H2O + NAD + L-Valine in the cytosol. L-Valine:NAD+ oxidoreductase(deaminating) (EC 1.4.1.-, 1.4.1.23, 1.4.1.9), no gene assigned.
- Acetyl-CoA + Propionyl-CoA => CoA + 2-Methylacetoacetyl-CoA in the cytosol. acetyl-CoA:propanoyl-CoA 2-C-acetyltransferase (EC 2.3.1.16, 2.3.1.9), no gene assigned.
- NADH + H+ + 2-Methylacetoacetyl-CoA => NAD + 2-methyl-3-hydroxy-butyryl-CoA in the cytosol. (2S,3S)-3-hydroxy-2-methylbutanoyl-CoA:NAD+ oxidoreductase (EC 1.1.1.178, 1.1.1.35), no gene assigned.
- 2-methyl-3-hydroxy-butyryl-CoA => H2O + Tiglyl-CoA in the cytosol. (2S,3S)-3-Hydroxy-2-methylbutanoyl-CoA hydro-liase (EC 4.2.1.17), no gene assigned.
- HMG-CoA => H2O + 3-Methylglutaconyl-CoA in the cytosol. (S)-3-Hydroxy-3-methylglutaryl-CoA hydro-lyase (trans-3-methylglutaconyl-CoA-forming) (EC 4.2.1.18), no gene assigned.
- ADP + Phosphate + H+ + 3-Methylglutaconyl-CoA => ATP + H2CO3 + Dimethylacryloyl-CoA in the cytosol. 3-Methylcrotonoyl-CoA:carbon-dioxide ligase (ADP-forming) (EC 6.4.1.4), no gene assigned.

Subsystem: Valine, leucine and isoleucine degradation